# Folate biosynthesis - Ephemeroptericola cinctiostellae
KEGG pathway hyf00790
Organism: Ephemeroptericola cinctiostellae (Prokaryotes > Bacteria > Betaproteobacteria > Ephemeroptericola)
The steps and any description are KEGG's general ones. This genome's genes are matched to them by orthology.
Class: Metabolism > Metabolism of cofactors and vitamins

[Tetrahydrofolate biosynthesis, GTP => THF (module M00126, complete in this genome)]
1. GTP => Formamidopyrimidine nucleoside triphosphate. GTP + H2O <=> Formamidopyrimidine nucleoside triphosphate (R00428, EC 3.5.4.16). Catalysed by GTP cyclohydrolase IB: folE2 (DTO96_101153).
2. Formamidopyrimidine nucleoside triphosphate => 2,5-Diaminopyrimidine nucleoside triphosphate. Formamidopyrimidine nucleoside triphosphate + H2O <=> 2,5-Diaminopyrimidine nucleoside triphosphate + Formate (R05046, EC 3.5.4.16). Catalysed by GTP cyclohydrolase IB: folE2.
3. 2,5-Diaminopyrimidine nucleoside triphosphate <=> 2,5-Diamino-6-(5'-triphosphoryl-3',4'-trihydroxy-2'-oxopentyl)-amino-4-oxopyrimidine (R05048, EC 3.5.4.16). Catalysed by GTP cyclohydrolase IB: folE2.
4. 2,5-Diamino-6-(5'-triphosphoryl-3',4'-trihydroxy-2'-oxopentyl)-amino-4-oxopyrimidine => 7,8-Dihydroneopterin 3'-triphosphate. 7,8-Dihydroneopterin 3'-triphosphate + H2O <=> 2,5-Diamino-6-(5'-triphosphoryl-3',4'-trihydroxy-2'-oxopentyl)-amino-4-oxopyrimidine (R04639, EC 3.5.4.16). Catalysed by GTP cyclohydrolase IB: folE2.
5. 7,8-Dihydroneopterin 3'-triphosphate => Dihydroneopterin phosphate. 7,8-Dihydroneopterin 3'-triphosphate + H2O <=> Dihydroneopterin phosphate + Diphosphate (R04638, EC 3.6.1.67). Catalysed by dihydroneopterin triphosphate diphosphatase: nudB (DTO96_102040).
6. Dihydroneopterin phosphate => 7,8-Dihydroneopterin. Reaction R04621. No gene is listed for this step.
7. 7,8-Dihydroneopterin => 6-(Hydroxymethyl)-7,8-dihydropterin. 7,8-Dihydroneopterin <=> Glycolaldehyde + 6-(Hydroxymethyl)-7,8-dihydropterin (R03504, EC 4.1.2.25). Catalysed by 7,8-dihydroneopterin aldolase/epimerase/oxygenase: DTO96_100505.
8. 6-(Hydroxymethyl)-7,8-dihydropterin => 6-Hydroxymethyl-7,8-dihydropterin diphosphate. ATP + 6-(Hydroxymethyl)-7,8-dihydropterin <=> AMP + 6-Hydroxymethyl-7,8-dihydropterin diphosphate (R03503, EC 2.7.6.3). Catalysed by 2-amino-4-hydroxy-6-hydroxymethyldihydropteridine diphosphokinase: folK (DTO96_101569).
9. From the product of step 7: 6-(Hydroxymethyl)-7,8-dihydropterin => Dihydropteroate. 6-(Hydroxymethyl)-7,8-dihydropterin + 4-Aminobenzoate <=> Dihydropteroate + H2O (R03066, EC 2.5.1.15). Catalysed by dihydropteroate synthase: folP (DTO96_101224).
10. From the product of step 8: 6-Hydroxymethyl-7,8-dihydropterin diphosphate => Dihydropteroate. 6-Hydroxymethyl-7,8-dihydropterin diphosphate + 4-Aminobenzoate <=> Diphosphate + Dihydropteroate (R03067, EC 2.5.1.15). Catalysed by dihydropteroate synthase: folP.
11. Dihydropteroate => Dihydrofolate. ATP + Dihydropteroate + L-Glutamate <=> ADP + Orthophosphate + Dihydrofolate (R02237, EC 6.3.2.12, 6.3.2.17). Catalysed by dihydrofolate synthase / folylpolyglutamate synthase: folC (DTO96_101669).
12. Dihydrofolate <=> Tetrahydrofolate. Tetrahydrofolate + NAD+ <=> Dihydrofolate + NADH + H+ (R00936, EC 1.5.1.3). Catalysed by dihydrofolate reductase: dfrA (DTO96_101236). Alternatively: Tetrahydrofolate + NADP+ <=> Dihydrofolate + NADPH + H+ (R00939, EC 1.5.1.3). Catalysed by dihydrofolate reductase: dfrA.

[PreQ1 biosynthesis, GTP => 7-Aminomethyl-7-deazaguanine (module M00988, complete in this genome)]
1. GTP => Formamidopyrimidine nucleoside triphosphate. Reaction R00428 (folE2), as in step 1 of module M00126.
2. Formamidopyrimidine nucleoside triphosphate => 2,5-Diaminopyrimidine nucleoside triphosphate. Reaction R05046 (folE2), as in step 2 of module M00126.
3. 2,5-Diaminopyrimidine nucleoside triphosphate => 2,5-Diamino-6-(5'-triphosphoryl-3',4'-trihydroxy-2'-oxopentyl)-amino-4-oxopyrimidine. Reaction R05048 (folE2), as in step 3 of module M00126.
4. 2,5-Diamino-6-(5'-triphosphoryl-3',4'-trihydroxy-2'-oxopentyl)-amino-4-oxopyrimidine => 7,8-Dihydroneopterin 3'-triphosphate. Reaction R04639 (folE2), as in step 4 of module M00126.
5. 7,8-Dihydroneopterin 3'-triphosphate => 6-Carboxy-5,6,7,8-tetrahydropterin. 7,8-Dihydroneopterin 3'-triphosphate + H2O <=> 6-Carboxy-5,6,7,8-tetrahydropterin + Acetaldehyde + Triphosphate (R09959, EC 4.1.2.50). Catalysed by 6-pyruvoyltetrahydropterin/6-carboxytetrahydropterin synthase: queD (DTO96_102068).
6. 6-Carboxy-5,6,7,8-tetrahydropterin => 7-Carboxy-7-carbaguanine. 6-Carboxy-5,6,7,8-tetrahydropterin <=> 7-Carboxy-7-carbaguanine + Ammonia (R10002, EC 4.3.99.3). Catalysed by 7-carboxy-7-deazaguanine synthase: queE (DTO96_102067).
7. 7-Carboxy-7-carbaguanine => 7-Cyano-7-carbaguanine. 2 ATP + Ammonia + 7-Carboxy-7-carbaguanine <=> 2 AMP + 2 Diphosphate + 7-Cyano-7-carbaguanine (R09978, EC 6.3.4.20). Catalysed by 7-cyano-7-deazaguanine synthase: queC (DTO96_102069).
8. 7-Cyano-7-carbaguanine => 7-Aminomethyl-7-carbaguanine. 7-Aminomethyl-7-carbaguanine + 2 NADP+ <=> 7-Cyano-7-carbaguanine + 2 NADPH + 2 H+ (R07605, EC 1.7.1.13). Catalysed by 7-cyano-7-deazaguanine reductase: queF (DTO96_102066).

[Molybdenum cofactor biosynthesis, GTP => molybdenum cofactor (module M00880, complete in this genome)]
1. GTP => (8S)-3',8-Cyclo-7,8-dihydroguanosine 5'-triphosphate. GTP + S-Adenosyl-L-methionine + Reduced acceptor <=> (8S)-3',8-Cyclo-7,8-dihydroguanosine 5'-triphosphate + 5'-Deoxyadenosine + L-Methionine + Acceptor (R09394, EC 4.1.99.22). Catalysed by GTP 3',8-cyclase: moaA (DTO96_101366).
2. (8S)-3',8-Cyclo-7,8-dihydroguanosine 5'-triphosphate => Precursor Z. (8S)-3',8-Cyclo-7,8-dihydroguanosine 5'-triphosphate + H2O <=> Precursor Z + Diphosphate (R11372, EC 4.6.1.17). Catalysed by cyclic pyranopterin monophosphate synthase: moaC (DTO96_101377).
3. Precursor Z => Molybdopterin. Precursor Z + 2 Thiocarboxy-[sulfur-carrier protein] <=> Molybdopterin + 2 Sulfur-carrier protein (R09395, EC 2.8.1.12). Catalysed by molybdopterin synthase catalytic subunit: moaE (DTO96_101375).
4. Molybdopterin => Adenylated molybdopterin. ATP + Molybdopterin <=> Diphosphate + Adenylated molybdopterin (R09726, EC 2.7.7.75). Catalysed by molybdopterin adenylyltransferase: mog (DTO96_101372).
5. Adenylated molybdopterin => Molybdoenzyme molybdenum cofactor. Adenylated molybdopterin + Molybdate <=> Molybdoenzyme molybdenum cofactor + AMP + H2O (R09735, EC 2.10.1.1). Catalysed by molybdopterin molybdotransferase: moeA (DTO96_101373).

[Further reactions]
  GTP => 2,5-Diamino-6-(5-phospho-D-ribosylamino)pyrimidin-4(3H)-one. GTP + 4 H2O <=> Formate + 2,5-Diamino-6-(5-phospho-D-ribosylamino)pyrimidin-4(3H)-one + 2 Orthophosphate (R00425, EC 3.5.4.25). Catalysed by 3,4-dihydroxy 2-butanone 4-phosphate synthase / GTP cyclohydrolase II: ribBA (DTO96_100079).
  7,8-Dihydroneopterin 3'-triphosphate => 6-Pyruvoyltetrahydropterin. 7,8-Dihydroneopterin 3'-triphosphate <=> 6-Pyruvoyltetrahydropterin + Triphosphate (R04286, EC 4.2.3.12). Catalysed by 6-pyruvoyltetrahydropterin/6-carboxytetrahydropterin synthase: queD.
  7,8-Dihydroneopterin => 7,8-Dihydroxanthopterin. 7,8-Dihydroneopterin + Oxygen <=> 7,8-Dihydroxanthopterin + Formate + Glycolaldehyde (R11037, EC 1.13.11.81). Catalysed by 7,8-dihydroneopterin aldolase/epimerase/oxygenase: DTO96_100505.
  7,8-Dihydroneopterin <=> 7,8-Dihydromonapterin (R11073, EC 5.1.99.8). Catalysed by 7,8-dihydroneopterin aldolase/epimerase/oxygenase: DTO96_100505.
  Dihydrofolate <=> Folate. Dihydrofolate + NAD+ <=> Folate + NADH + H+ (R02235, EC 1.5.1.3). Catalysed by dihydrofolate reductase: dfrA.
  Folate => Tetrahydrofolate. Tetrahydrofolate + 2 NAD+ <=> Folate + 2 NADH + 2 H+ (R00937, EC 1.5.1.3). Catalysed by dihydrofolate reductase: dfrA.
  Tetrahydrofolate <=> THF-L-glutamate. ATP + Tetrahydrofolate + L-Glutamate <=> ADP + Orthophosphate + THF-L-glutamate (R00942, EC 6.3.2.17). Catalysed by dihydrofolate synthase / folylpolyglutamate synthase: folC.
  Folate => Tetrahydrofolate. Tetrahydrofolate + 2 NADP+ <=> Folate + 2 NADPH + 2 H+ (R00940, EC 1.5.1.3). Catalysed by dihydrofolate reductase: dfrA.
  Dihydrofolate <=> Folate. Dihydrofolate + NADP+ <=> Folate + NADPH + H+ (R02236, EC 1.5.1.3). Catalysed by dihydrofolate reductase: dfrA.
  4a-Hydroxytetrahydrobiopterin => Dihydrobiopterin. 4a-Hydroxytetrahydrobiopterin <=> Dihydrobiopterin + H2O (R04734, EC 4.2.1.96). Catalysed by 4a-hydroxytetrahydrobiopterin dehydratase: phhB (DTO96_100412).
  7,8-Dihydrobiopterin => Tetrahydrobiopterin. Tetrahydrobiopterin + NADP+ <=> 7,8-Dihydrobiopterin + NADPH + H+ (R11765, EC 1.5.1.3). Catalysed by dihydrofolate reductase: dfrA.
  Molybdoenzyme molybdenum cofactor => Guanylyl molybdenum cofactor. Molybdoenzyme molybdenum cofactor + GTP <=> Guanylyl molybdenum cofactor + Diphosphate (R11581, EC 2.7.7.77). Catalysed by molybdenum cofactor guanylyltransferase: mobA (DTO96_101374).
  Chorismate => 4-Amino-4-deoxychorismate. Chorismate + L-Glutamine <=> 4-Amino-4-deoxychorismate + L-Glutamate (R01716, EC 2.6.1.85). Catalysed by para-aminobenzoate synthetase / 4-amino-4-deoxychorismate lyase: pabB (DTO96_100156).
  4-Amino-4-deoxychorismate => 4-Aminobenzoate. 4-Amino-4-deoxychorismate <=> 4-Aminobenzoate + Pyruvate (R05553, EC 4.1.3.38). Catalysed by para-aminobenzoate synthetase / 4-amino-4-deoxychorismate lyase: pabB.
  THF-polyglutamate <=> THF-polyglutamate. ATP + THF-polyglutamate(n) + L-Glutamate <=> ADP + Orthophosphate + THF-polyglutamate(n+1) (R04241, EC 6.3.2.17). Catalysed by dihydrofolate synthase / folylpolyglutamate synthase: folC.

[Compounds on the reference map, across all species]
GTP; Tetrahydrofolate; 5-Phospho-alpha-D-ribose 1-diphosphate; 4-Hydroxybenzoate; Chorismate; Glycolaldehyde; Dihydrobiopterin; Tetrahydrobiopterin; Dihydrofolate; Folate; 4-Aminobenzoate; Sepiapterin; Dihydropteroate; 5,6,7,8-Tetrahydromethanopterin; 6-(Hydroxymethyl)-7,8-dihydropterin; 2,5-Diamino-6-(5-phospho-D-ribosylamino)pyrimidin-4(3H)-one; Pyrimidodiazepine; 7,8-Dihydrobiopterin; THF-polyglutamate; 6-Pyruvoyltetrahydropterin; 6-Lactoyl-5,6,7,8-tetrahydropterin; 6-Hydroxymethyl-7,8-dihydropterin diphosphate; 7,8-Dihydroneopterin; 7,8-Dihydroneopterin 3'-triphosphate; Formamidopyrimidine nucleoside triphosphate; 2,5-Diaminopyrimidine nucleoside triphosphate; Molybdopterin; Dihydroneopterin phosphate; Neopterin; 7,8-Dihydromethanopterin; 2,5-Diamino-6-(5'-triphosphoryl-3',4'-trihydroxy-2'-oxopentyl)-amino-4-oxopyrimidine; Biopterin; THF-L-glutamate; 4-Amino-4-deoxychorismate; 4a-Hydroxytetrahydrobiopterin; 7-Cyano-7-carbaguanine; 7-Aminomethyl-7-carbaguanine; Molybdoenzyme molybdenum cofactor; Precursor Z; Tetrahydrosarcinapterin; Adenylated molybdopterin; Guanylyl molybdenum cofactor; 6-Carboxy-5,6,7,8-tetrahydropterin; 7-Carboxy-7-carbaguanine; L-threo-Tetrahydrobiopterin; 4-(beta-D-Ribofuranosyl)aniline 5'-phosphate; N-[(7,8-Dihydropterin-6-yl)methyl]-4-(beta-D-ribofuranosyl)aniline 5'-phosphate; 7,8-Dihydroneopterin 2'-phosphate; 7,8-Dihydroneopterin 2',3'-cyclic phosphate; 5,6,7,8-Tetrahydromonapterin; 7,8-Dihydromonapterin; 7,8-Dihydroxanthopterin; 7,8-Dihydromonapterin 3'-triphosphate; 4-(beta-D-Ribofuranosyl)phenol 5'-phosphate; (8S)-3',8-Cyclo-7,8-dihydroguanosine 5'-triphosphate; Cytidylyl molybdenum cofactor; Thio-molybdenum cofactor; 6-(1'-Hydroxy-2'-oxopropyl)-tetrahydropterin

[Modules complete in this genome]
  Tetrahydrofolate biosynthesis, GTP => THF (M00126)
  Molybdenum cofactor biosynthesis, GTP => molybdenum cofactor (M00880)
  PreQ1 biosynthesis, GTP => 7-Aminomethyl-7-deazaguanine (M00988)

[Related pathways]
  Purine metabolism; Benzoate degradation; Phenylalanine, tyrosine and tryptophan biosynthesis; One carbon pool by folate; Methane metabolism
